Pathway: Novobiocin biosynthesis - Kurthia zopfii
KEGG pathway kzo00401
Organism: Kurthia zopfii (Prokaryotes > Bacteria > Bacilli > Kurthia)
The steps and any description are KEGG's general ones. This genome's genes are matched to them by orthology.
Class: Metabolism > Biosynthesis of other secondary metabolites

## Reactions
  L-Tyrosine <=> 3-(4-Hydroxyphenyl)pyruvate. L-Tyrosine + 2-Oxoglutarate <=> 3-(4-Hydroxyphenyl)pyruvate + L-Glutamate (R00734, EC 2.6.1.9). Catalysed by histidinol-phosphate aminotransferase: hisC (NCTC404_01710).
  Prephenate => 3-(4-Hydroxyphenyl)pyruvate. Prephenate + NAD+ <=> 3-(4-Hydroxyphenyl)pyruvate + CO2 + NADH + H+ (R01728, EC 1.3.1.12). Catalysed by prephenate dehydrogenase: tyrC (NCTC404_01711).
